Organism: Secale cereale
Source: MapMan bin assignment (PLAZA 5.0)

Genes assigned to this bin (1):
- GWHGASIY032306

MapMan bin: Amino acid metabolism > degradation > branched-chain amino acid > leucine > methylglutaconyl-CoA hydratase
Identifier: 4.2.7.5.3
Parent bin: Amino acid metabolism > degradation > branched-chain amino acid > leucine
